Clusters of the STRING functional association network
Organism: Escherichia coli UMN026

Queuosine biosynthesis: queC, ygcM, ygcF, queF, yjeS
Mostly uncharacterized, incl. Toxin GhoT/OrtT, and Protein of unknown function DUF2686: yciZ, ydcA, ydcX, ydcY, CAR15681.1, yjiC, yjiJ, CAR16055.1, hgdC, yjiM, yjiN, yjiO
Mixed, incl. Anaerobic glutamate catabolic process, and Sugar transporter, conserved site: CAR16055.1, hgdC, yjiM, yjiN, yjiO
Mixed, incl. Toxin GhoT/OrtT, and Protein of unknown function DUF2686: yciZ, ydcA, ydcX, ydcY, CAR15681.1, yjiC
Pentose phosphate pathway, and Glycolysis: talB, gcd, gpmA, pgl, fsaA, ptsG, gapC, dgsA, pfkB, gapA, yeaD, zwf, gnd, fbaB, glk, talA, tktB, CAR14136.1, ptsG-2, eno, rpiA, fbaA, pgk, yggF, tktA, rpe, gpmI, pfkA, tpiA, glpX, fsaB, pgi, CAR15736.1, fbp, ytjC
Glycolytic process, and Fructose 1,6-bisphosphate 1-phosphatase activity: talB, gcd, gpmA, ptsG, gapC, dgsA, pfkB, gapA, yeaD, fbaB, glk, talA, tktB, CAR14136.1, ptsG-2, eno, fbaA, pgk, yggF, gpmI, pfkA, tpiA, glpX, pgi, fbp, ytjC
Glycolytic process, and Fructose 1,6-bisphosphate 1-phosphatase activity: talB, gpmA, gapC, pfkB, gapA, fbaB, talA, tktB, eno, fbaA, pgk, yggF, gpmI, pfkA, tpiA, glpX, pgi, fbp, ytjC
Transaldolase type 1, and Pentose phosphate pathway: talB, pfkB, fbaB, talA, tktB, pfkA, pgi, fbp
Glyceraldehyde-3-phosphate dehydrogenase, type I, and Glycolysis: gapC, gapA, fbaA, pgk, tpiA
Mixed, incl. Hexokinase activity, and Pyrrolo-quinoline quinone repeat: gcd, yeaD, glk, CAR14136.1, ptsG-2
Pentose-phosphate shunt: pgl, zwf, gnd, rpiA, tktA, rpe, CAR15736.1
Phosphotransferase system, and Mannitol dehydrogenase: nagE, yniC, fruA, fruK, fruB, yeiQ, yfbT, ypdD, ypdE, ypdF, ypdG, ypdH, ptsH, ptsI, crr, ptsP, yggC, cmtA, cmtB, npr, mtlA, mtlD, ptsA, frwC, frwB, frwD
Mixed, incl. HPr-like superfamily, and Fructose transmembrane transport: nagE, fruA, fruK, fruB, ypdD, ptsH, ptsI, crr, ptsP, npr, ptsA, frwC, frwB, frwD
HPr-like superfamily, and Phosphofructokinase activity: nagE, fruA, fruK, fruB, ypdD
Topoisomerase: topA, gyrA, parC, parE, gyrB
Phosphotransferase system, HPr serine phosphorylation site, and PEP-utilising enzyme, active site: ptsH, ptsI, crr, ptsP, npr
Mannitol transmembrane transport, and Phosphoglycolate phosphatase-like, domain 2: yniC, yfbT, cmtA, cmtB, mtlA, mtlD
Starch and sucrose metabolism: mak, CAR12214.1, treA, malX, chbG, chbF, chbR, chbA, chbC, chbB, otsA, otsB, bglX, cscK, cscA, ascF, ascB, bglA, treF, CAR15353.1, CAR15354.1, yidP, treC, treB
Beta-glucosidase activity, and Starch and sucrose metabolism: mak, CAR12214.1, chbG, chbF, chbR, chbA, chbC, chbB, bglX, cscK, cscA, ascF, ascB, bglA
Mixed, incl. Glycosyl hydrolase family 1, and Phosphotransferase system, maltose/glucose-specific subfamily IIC component: chbA, chbC, chbB, ascF, ascB, bglA
Mixed, incl. Hexokinase activity, and Glycoside hydrolase family 31: mak, CAR12214.1, bglX, cscK, cscA
Trehalose metabolic process: treA, otsA, otsB, treF, treC, treB
Galactose metabolism, and PTS system mannose/sorbose specific IIA subunit: yadI, manA, manX, manY, manZ, manB, gatZ, gatY, agaR, kbaZ, agaV, CAR14770.1, CAR14771.1, CAR14772.1, agaA, agaS, kbaY, agaB, agaC, agaD, agaI, CAR15115.1, CAR15666.1, CAR15667.1, CAR15668.1, CAR15669.1
Phosphotransferase system (PTS), and N-acetylglucosamine metabolic process: yadI, manA, manX, manY, manZ, manB, agaV, CAR14770.1, CAR14771.1, CAR14772.1, agaA, agaB, agaC, agaD, agaI, CAR15666.1, CAR15667.1, CAR15668.1, CAR15669.1
Mixed, incl. PTS system fructose IIA component, and Phosphotransferase system, sorbose subfamily IIB component: yadI, agaV, CAR14770.1, CAR14771.1, CAR14772.1, agaA, agaB, agaC, agaD, agaI, CAR15666.1, CAR15667.1, CAR15668.1, CAR15669.1
N-acetylglucosamine metabolic process, and Phosphotransferase system, sorbose subfamily IIB component: agaA, agaB, agaC, agaD, agaI
PTS system fructose IIA component, and Phosphotransferase system, sorbose subfamily IIB component: yadI, CAR15666.1, CAR15667.1, CAR15668.1, CAR15669.1
DNA polymerase III complex, and Mismatch repair: dnaE, dnaQ, dnaX, holA, holB, holE, exoX, mutH, ssb, mutL, holC, holD
Mannose transmembrane transporter activity, and Phosphoglucosamine mutase activity: manA, manX, manY, manZ, manB
D-tagatose 6-phosphate metabolic process, and GlmS/AgaS, SIS domain 1: gatZ, gatY, kbaZ, agaS, kbaY, CAR15115.1
Mixed, incl. Phosphotransferase system (PTS), and Zinc-binding dehydrogenase: gatD, gatC, gatB, gatA, CAR14129.1, CAR14130.1, srlE, srlA, srlE-2, srlB, srlD, gutM, yggP, CAR15109.1, CAR15110.1, CAR15111.1, CAR15112.1, CAR15113.1, CAR15114.1, CAR15665.1, CAR15670.1, CAR15671.1, CAR16005.1, yjhF, yjhG, yjhH, yjhI, sgcR, sgcE, sgcA, sgcQ, sgcC, sgcB, sgcX
Phosphotransferase system (PTS), and Zinc-binding dehydrogenase: gatD, gatC, gatB, gatA, CAR14129.1, CAR14130.1, srlE, srlA, srlE-2, srlB, srlD, gutM, yggP, CAR15109.1, CAR15110.1, CAR15111.1, CAR15112.1, CAR15113.1, CAR15114.1, CAR15665.1, CAR15670.1, CAR15671.1, sgcA, sgcC, sgcB
Polyol transmembrane transport, and Galactitol metabolic process: gatD, gatC, gatB, gatA, CAR15109.1, CAR15110.1, CAR15111.1, CAR15112.1, CAR15113.1, CAR15114.1, sgcA, sgcC, sgcB
Galactitol metabolic process, and Sorbitol transmembrane transport: gatD, gatC, gatB, gatA, sgcA, sgcC, sgcB
DNA polymerase III, clamp loader complex, gamma/delta/delta subunit, C-terminal, and DNA polymerase alpha chain like domain: dnaE, dnaX, holA, holB, holD
Mixed, incl. Sorbitol phosphotransferase enzyme II, N-terminal, and PTS system glucitol/sorbitol-specific IIA component: CAR14129.1, CAR14130.1, srlE, srlA, srlE-2, srlB, srlD, gutM, yggP, CAR15665.1, CAR15670.1
Mixed, incl. Sorbitol phosphotransferase enzyme II, N-terminal, and PTS system glucitol/sorbitol-specific IIA component: srlA, srlE-2, srlB, srlD, gutM
Mixed, incl. IlvD/EDD, N-terminal domain, and DapA-like: CAR16005.1, yjhF, yjhG, yjhH, yjhI
Mixed, incl. Starch and sucrose metabolism, and Maltose transmembrane transporter activity: malZ, amyA, malQ, malP, malT, glgP, glgA, glgC, glgX, glgB, ugpQ, ugpC, ugpE, ugpA, ugpB, livF, livG, livM, livH, livK, livJ, malS, malG, malF, malE, malK, lamB, malM
Mixed, incl. Glycosyl hydrolase, family 13, catalytic domain, and Maltose transmembrane transporter activity: malZ, amyA, malQ, malP, malT, glgP, glgA, glgC, glgX, glgB, ugpQ, ugpC, ugpE, ugpA, ugpB, malS, malG, malF, malE, malK, lamB, malM
